Cellular respiration > oxidative phosphorylation > NADH dehydrogenase complex > non-core modules > beta subcomplex > component NDUFB2
Cardamine hirsuta, MapMan bin assignment (PLAZA 5.0)

Identifier: 2.4.1.4.2.2
Parent bin: Cellular respiration > oxidative phosphorylation > NADH dehydrogenase complex > non-core modules > beta subcomplex

Genes assigned to this bin (1):
- CARHR069760
